Pathway: Sphingolipid signaling pathway - Odocoileus virginianus (white-tailed deer)
KEGG pathway ovr04071
Organism: Odocoileus virginianus (white-tailed deer) (Eukaryotes > Animals > Mammals > Artiodactyla)
Projected from a reference pathway through KEGG orthologs, so not all of it need apply to this organism.
Class: Environmental Information Processing > Signal transduction

## Interactions and regulation (reference wiring, genes placed by orthology)
- Key: -> activation, -| inhibition, => induced expression, =| repressed expression, --- binding, -+- dissociation, ..> indirect effect, -/- lost interaction, ... state change.
- TNF -> TNFRSF1A
- TNFRSF1A -> TRADD
- TRADD -> TRAF2
- TRAF2 -> SPHK2/SPHK1 (indirect effect)
- Peroxynitrite -> SMPD1 (indirect effect)
- Adenosine -> ADORA1/BDKRB2/OPRD1
- ADORA1/BDKRB2/OPRD1 -> GNAI1/GNAI2
- GNAI1/GNAI2 -> PLCB2 group (PLCB2, PLCB1, PLCB3, PLCB4)
- PLCB2 group -> PRKCE (indirect effect)
- PRKCE -> SPHK2/SPHK1
- FCER1A/MS4A2/FCER1G --- FYN
- FYN -> GAB2
- GAB2 -> PIK3CA group (PIK3CA, PIK3CD, PIK3R3, PIK3R2, PIK3R1)
- PIK3CA group -> Phosphatidylinositol-3,4,5-trisphosphate
- Phosphatidylinositol-3,4,5-trisphosphate -> PLD1/PLD2
- PLD1/PLD2 -> SPHK2/SPHK1
- N-Acylsphingosine -> CTSD; MAP3K5; PRKCZ; PPP2CB group (PPP2CB, PPP2CA, PPP2R1B, PPP2R1A, PPP2R2A, PPP2R2C, PPP2R2B, PPP2R3C, PPP2R3A, PPP2R3B, PPP2R5B, PPP2R5A, PPP2R5C, PPP2R5D, PPP2R5E)
- MAP3K5 -> MAPK9/MAPK10/MAPK8; MAPK14 group (MAPK14, MAPK13, MAPK11, MAPK12)
- MAPK14 group -> BAX (indirect effect)
- MAPK14 group -| AKT1/AKT3/AKT2
- AKT1/AKT3/AKT2 -> BCL2
- BCL2 --- TP53
- MAPK9/MAPK10/MAPK8 -> BAX (indirect effect)
- CTSD -> BID (indirect effect)
- BID -> BAX
- PRKCZ -| AKT1/AKT3/AKT2
- PPP2CB group -| AKT1/AKT3/AKT2; BCL2 (dephosphorylation)
- KNG1 -> ADORA1/BDKRB2/OPRD1
- MAPK3/MAPK1/110134021 [ERK] -> SPHK2/SPHK1
- Sphingosine 1-phosphate -> S1PR1; S1PR2; S1PR4; S1PR5
- S1PR2 -> GNAI1/GNAI2; 110145442 [GNAQ]; GNA12/GNA13
- GNAI1/GNAI2 -> HRAS/KRAS/NRAS; PIK3CA group
- HRAS/KRAS/NRAS -> RAF1
- RAF1 -> MAP2K1/MAP2K2 (phosphorylation)
- MAP2K1/MAP2K2 -> MAPK3/MAPK1/110134021 [ERK] (phosphorylation)
- PIK3CA group -> RAC1/RAC2/RAC3
- Phosphatidylinositol-3,4,5-trisphosphate -> PDPK1
- PDPK1 -> AKT1/AKT3/AKT2
- AKT1/AKT3/AKT2 -> NOS3 (phosphorylation)
- NOS3 -> Nitric oxide
- PLCB2 group -> D-myo-Inositol 1,4,5-trisphosphate; Diacylglycerol
- Diacylglycerol -> PRKCA/PRKCB/PRKCG
- 110145442 [GNAQ] -> PLCB2 group
- GNA12/GNA13 -> RHOA
- RHOA -> ROCK1/ROCK2
- ROCK1/ROCK2 -> PTEN; NFKB1/RELA
- S1PR1 -> GNAI1/GNAI2
- S1PR5 -> GNAI1/GNAI2; GNA12/GNA13
- S1PR4 -> GNAI1/GNAI2; GNA12/GNA13

## Genes
- SPTLC3 (110136353): serine palmitoyltransferase [K00654; EC 2.3.1.50]
- SPTLC1 (110137544): serine palmitoyltransferase [K00654; EC 2.3.1.50]
- SPTLC2 (110143102): serine palmitoyltransferase [K00654; EC 2.3.1.50]
- PIK3CA (110128409): phosphatidylinositol-4,5-bisphosphate 3-kinase catalytic subunit alpha/beta/delta [K00922; EC 2.7.1.153]
- PIK3CD (110133401): phosphatidylinositol-4,5-bisphosphate 3-kinase catalytic subunit alpha/beta/delta [K00922; EC 2.7.1.153]
- PTEN (110128835): phosphatidylinositol-3,4,5-trisphosphate 3-phosphatase and dual-specificity protein phosphatase PTEN [K01110; EC 3.1.3.16, 3.1.3.48, 3.1.3.67]
- PLD1 (110127741): phospholipase D1/2 [K01115; EC 3.1.4.4]
- PLD2 (110150163): phospholipase D1/2 [K01115; EC 3.1.4.4]
- CTSD (110130962): cathepsin D [K01379; EC 3.4.23.5]
- ACER2 (110144194): alkaline ceramidase [K01441; EC 3.5.1.23]
- ACER1 (110152957): alkaline ceramidase [K01441; EC 3.5.1.23]
- SGPL1 (110127304): sphinganine-1-phosphate aldolase [K01634; EC 4.1.2.27]
- BAX (110132352): apoptosis regulator BAX [K02159]
- BCL2 (110145364): apoptosis regulator Bcl-2 [K02161]
- NFKB1 (110142656): nuclear factor NF-kappa-B p105 subunit [K02580]
- PIK3R3 (110127085): phosphoinositide-3-kinase regulatory subunit alpha/beta/delta [K02649]
- PIK3R2 (110131686): phosphoinositide-3-kinase regulatory subunit alpha/beta/delta [K02649]
- PIK3R1 (110151992): phosphoinositide-3-kinase regulatory subunit alpha/beta/delta [K02649]
- PRKCA (110126191): classical protein kinase C alpha type [K02677; EC 2.7.11.13]
- HRAS (110149624): GTPase HRas [K02833]
- TNF (110146721): tumor necrosis factor superfamily, member 2 [K03156]
- TNFRSF1A (110128120): (RefSeq) tumor necrosis factor receptor superfamily member 1A [K03158]
- TRADD (110131936): tumor necrosis factor receptor type 1-associated DEATH domain protein [K03171]
- TRAF2 (110134091): TNF receptor-associated factor 2 [K03173; EC 2.3.2.27]
- PPP2R1B (110130345): serine/threonine-protein phosphatase 2A regulatory subunit A [K03456]
- PPP2R1A (110148910): serine/threonine-protein phosphatase 2A regulatory subunit A [K03456]
- KNG1 (110128178): kininogen [K03898]
- BDKRB2 (110140608): bradykinin receptor B2 [K03916]
- OPRD1 (110121947): delta-type opioid receptor [K04213]
- ADORA1 (110137635): adenosine receptor A1 [K04265]
- S1PR1 (110145669): (RefSeq) sphingosine 1-phosphate receptor 1 [K04288]
- S1PR2 (110142910): sphingosine 1-phosphate receptor 2 [K04292]
- S1PR4 (110138323): sphingosine 1-phosphate receptor 4 [K04293]
- S1PR5 (110142928): sphingosine 1-phosphate receptor 5 [K04295]
- GNA12 (110146713): guanine nucleotide-binding protein subunit alpha-12 [K04346]
- PPP2R2A (110122190): serine/threonine-protein phosphatase 2A regulatory subunit B [K04354]
- PPP2R2C (110124267): serine/threonine-protein phosphatase 2A regulatory subunit B [K04354]
- PPP2R2B (110134216): serine/threonine-protein phosphatase 2A regulatory subunit B [K04354]
- RAF1 (110124147): RAF proto-oncogene serine/threonine-protein kinase [K04366; EC 2.7.11.1]
- MAP2K1 (110126920): mitogen-activated protein kinase kinase 1 [K04368; EC 2.7.12.2]
- MAP2K2 (110138343): mitogen-activated protein kinase kinase 2 [K04369; EC 2.7.12.2]
- MAPK3 (110131754): mitogen-activated protein kinase 1/3 [K04371; EC 2.7.11.24]
- 110134021: mitogen-activated protein kinase 1/3 [K04371; EC 2.7.11.24]
- MAPK1 (110147721): mitogen-activated protein kinase 1/3 [K04371; EC 2.7.11.24]
- PPP2CB (110128335): serine/threonine-protein phosphatase 2A catalytic subunit [K04382; EC 3.1.3.16]
- PPP2CA (110146930): serine/threonine-protein phosphatase 2A catalytic subunit [K04382; EC 3.1.3.16]
- RAC1 (110144425): Ras-related C3 botulinum toxin substrate 1 [K04392]
- MAP3K5 (110140316): mitogen-activated protein kinase kinase kinase 5 [K04426; EC 2.7.11.25]
- MAPK9 (110124700): mitogen-activated protein kinase 8/9/10 (c-Jun N-terminal kinase) [K04440; EC 2.7.11.24]
- MAPK10 (110142760): mitogen-activated protein kinase 8/9/10 (c-Jun N-terminal kinase) [K04440; EC 2.7.11.24]
- MAPK8 (110152500): mitogen-activated protein kinase 8/9/10 (c-Jun N-terminal kinase) [K04440; EC 2.7.11.24]
- MAPK14 (110126246): p38 MAP kinase [K04441; EC 2.7.11.24]
- MAPK13 (110126266): p38 MAP kinase [K04441; EC 2.7.11.24]
- MAPK11 (110130173): p38 MAP kinase [K04441; EC 2.7.11.24]
- MAPK12 (110130210): p38 MAP kinase [K04441; EC 2.7.11.24]
- TP53 (110121763): tumor protein p53 [K04451]
- AKT1 (110139687): RAC serine/threonine-protein kinase [K04456; EC 2.7.11.1]
- AKT3 (110144907): RAC serine/threonine-protein kinase [K04456; EC 2.7.11.1]
- AKT2 (110150104): RAC serine/threonine-protein kinase [K04456; EC 2.7.11.1]
- RHOA (110152257): Ras homolog gene family, member A [K04513]
- ROCK1 (110130041): Rho-associated protein kinase 1 [K04514; EC 2.7.11.39]
- GNAI1 (110130738): guanine nucleotide-binding protein G(i) subunit alpha [K04630]
- GNAI2 (110152227): guanine nucleotide-binding protein G(i) subunit alpha [K04630]
- 110145442: guanine nucleotide-binding protein G(q) subunit alpha [K04634]
- GNA13 (110126165): guanine nucleotide-binding protein subunit alpha-13 [K04639]
- CERS1 (110131695): sphingoid base N-stearoyltransferase [K04710; EC 2.3.1.299]
- DEGS1 (110128634): sphingolipid 4-desaturase/C4-monooxygenase [K04712; EC 1.14.19.17, 1.14.18.5]
- DEGS2 (110150469): sphingolipid 4-desaturase/C4-monooxygenase [K04712; EC 1.14.19.17, 1.14.18.5]
- SGMS1 (110131420): sphingomyelin synthase / ceramide phosphoethanolamine synthase / phosphatidylethanolamine phospholipase C [K04714; EC 2.7.8.27, 2.7.8.48, 3.1.4.62]
- SGMS2 (110142664): sphingomyelin synthase / ceramide phosphoethanolamine synthase / phosphatidylethanolamine phospholipase C [K04714; EC 2.7.8.27, 2.7.8.48, 3.1.4.62]
- SGPP1 (110151058): sphingosine-1-phosphate phosphatase 1 [K04716; EC 3.1.3.114]
- SGPP2 (110148653): sphingosine-1-phosphate phosphotase 2 [K04717; EC 3.1.3.114]
- SPHK2 (110133810): sphingosine kinase [K04718; EC 2.7.1.91]
- SPHK1 (110152088): sphingosine kinase [K04718; EC 2.7.1.91]
- BID (110139009): BH3 interacting domain death agonist [K04726]
- RELA (110145932): transcription factor p65 [K04735]
- ABCC1 (110143231): ATP-binding cassette, subfamily C (CFTR/MRP), member 1 [K05665; EC 7.6.2.3]
- FYN (110135382): tyrosine-protein kinase Fyn [K05703; EC 2.7.10.2]
- PLCB2 (110124038): phosphatidylinositol phospholipase C, beta [K05858; EC 3.1.4.11]
- PLCB1 (110140950): phosphatidylinositol phospholipase C, beta [K05858; EC 3.1.4.11]
- PLCB3 (110143609): phosphatidylinositol phospholipase C, beta [K05858; EC 3.1.4.11]
- PLCB4 (110145719): phosphatidylinositol phospholipase C, beta [K05858; EC 3.1.4.11]
- PDPK1 (110139606): 3-phosphoinositide dependent protein kinase-1 [K06276; EC 2.7.11.1]
- KRAS (110147304): GTPase KRas [K07827]
- NRAS (110126290): GTPase NRas [K07828]
- RAC2 (110128766): Ras-related C3 botulinum toxin substrate 2 [K07860]
- RAC3 (110145957): Ras-related C3 botulinum toxin substrate 3 [K07861]
- FCER1G (110146299): high affinity immunoglobulin epsilon receptor subunit gamma [K07983]
- FCER1A (110132651): high affinity immunoglobulin epsilon receptor subunit alpha [K08089]
- MS4A2 (110134410): high affinity immunoglobulin epsilon receptor subunit beta [K08090]
- GAB2 (110151749): GRB2-associated-binding protein 2 [K08091]
- PPP2R3C (110122917): serine/threonine-protein phosphatase 2A regulatory subunit B'' [K11583]
- PPP2R3A (110134580): serine/threonine-protein phosphatase 2A regulatory subunit B'' [K11583]
- PPP2R3B (110145158): serine/threonine-protein phosphatase 2A regulatory subunit B'' [K11583]
- PPP2R5B (110136233): serine/threonine-protein phosphatase 2A regulatory subunit B' [K11584]
- PPP2R5A (110145611): serine/threonine-protein phosphatase 2A regulatory subunit B' [K11584]
- PPP2R5C (110150526): serine/threonine-protein phosphatase 2A regulatory subunit B' [K11584]
- PPP2R5D (110151028): serine/threonine-protein phosphatase 2A regulatory subunit B' [K11584]
- PPP2R5E (110151045): serine/threonine-protein phosphatase 2A regulatory subunit B' [K11584]
- ASAH1 (110138831): acid ceramidase [K12348; EC 3.5.1.23]
- ASAH2 (110143866): neutral ceramidase [K12349; EC 3.5.1.23]
- SMPD1 (110138851): sphingomyelin phosphodiesterase [K12350; EC 3.1.4.12]
- SMPD2 (110141909): sphingomyelin phosphodiesterase 2 [K12351; EC 3.1.4.12]
- NOS3 (110124597): nitric-oxide synthase, endothelial [K13242; EC 1.14.13.39]
- ROCK2 (110130910): Rho-associated protein kinase 2 [K17388; EC 2.7.11.39]
- PRKCE (110135797): novel protein kinase C epsilon type [K18050; EC 2.7.11.13]
- PRKCZ (110125020): atypical protein kinase C zeta type [K18952; EC 2.7.11.13]
- PRKCB (110128474): classical protein kinase C beta type [K19662; EC 2.7.11.13]
- PRKCG (110145265): classical protein kinase C gamma type [K19663; EC 2.7.11.13]
- CERS5 (110146995): sphingoid base N-palmitoyltransferase [K23727; EC 2.3.1.291]
- CERS6 (110150398): sphingoid base N-palmitoyltransferase [K23727; EC 2.3.1.291]
- CERS4 (110140449): very-long-chain ceramide synthase [K24621; EC 2.3.1.297]
- CERS2 (110149679): very-long-chain ceramide synthase [K24621; EC 2.3.1.297]
- CERS3 (110139439): very-long-chain ceramide synthase / ultra-long-chain ceramide synthase [K24622; EC 2.3.1.297, 2.3.1.298]
- SPTSSA (110122864): serine palmitoyltransferase small subunit [K26384]
- SPTSSB (110144659): serine palmitoyltransferase small subunit [K26384]
